A KEGG organism pathway
Organism: Candidatus Thiothrix putei (Prokaryotes > Bacteria > other Gammaproteobacteria > Thiothrix)
The steps and any description are KEGG's general ones. This genome's genes are matched to them by orthology.
Only part of this genome's gene assignments is listed here.

Reactions
Acetyl-CoA <=> Acetoacetyl-CoA. 2 Acetyl-CoA <=> CoA + Acetoacetyl-CoA (R00238, EC 2.3.1.9). Catalysed by acetyl-CoA C-acetyltransferase: QJT81_18035.
Succinate <=> Fumarate. Quinone + Succinate <=> Hydroquinone + Fumarate (R02164, EC 1.3.5.1). Catalysed by succinate dehydrogenase flavoprotein subunit: sdhA (QJT81_08800); succinate dehydrogenase cytochrome b subunit: sdhC (QJT81_08810); succinate dehydrogenase membrane anchor subunit: sdhD (QJT81_08805).
Pyruvate => (S)-2-Acetolactate. (S)-2-Acetolactate + CO2 <=> 2 Pyruvate (R00226, EC 2.2.1.6). Catalysed by acetolactate synthase I/III small subunit: ilvN (QJT81_12255).
Pyruvate => Acetyl-CoA. 2 Reduced ferredoxin + Acetyl-CoA + CO2 + 2 H+ <=> 2 Oxidized ferredoxin + Pyruvate + CoA (R01196, EC 1.2.7.1). Catalysed by pyruvate ferredoxin oxidoreductase beta subunit: QJT81_21355; pyruvate ferredoxin oxidoreductase gamma subunit: QJT81_21345.
(S)-3-Hydroxybutanoyl-CoA <=> Acetoacetyl-CoA. (S)-3-Hydroxybutanoyl-CoA + NAD+ <=> Acetoacetyl-CoA + NADH + H+ (R01975, EC 1.1.1.35). Catalysed by 3-hydroxyacyl-CoA dehydrogenase: QJT81_19750.
(R)-3-Hydroxybutanoyl-CoA <=> Acetoacetyl-CoA. (R)-3-Hydroxybutanoyl-CoA + NADP+ <=> Acetoacetyl-CoA + NADPH + H+ (R01977, EC 1.1.1.36). Catalysed by acetoacetyl-CoA reductase: phbB (QJT81_18040).
(R)-3-Hydroxybutanoyl-CoA <=> Poly-beta-hydroxybutyrate. n (R)-3-Hydroxybutanoyl-CoA <=> Poly-beta-hydroxybutyrate + n CoA (R04254, EC 2.3.1.304). Catalysed by poly[(R)-3-hydroxyalkanoate] polymerase subunit PhaE: phaE (QJT81_18030).

This pathway is Butanoate metabolism - Candidatus Thiothrix putei.
KEGG pathway tput00650
Class: Metabolism > Carbohydrate metabolism
